A KEGG organism pathway
Organism: Geobacillus thermocatenulatus (Prokaryotes > Bacteria > Bacilli > Geobacillus)
Derived from the reference map by orthology, which does not show that the pathway is active here.

## Reactions
- L-Tyrosine <=> 3-(4-Hydroxyphenyl)pyruvate. L-Tyrosine + 2-Oxoglutarate <=> 3-(4-Hydroxyphenyl)pyruvate + L-Glutamate (R00734, EC 2.6.1.1, 2.6.1.9). Catalysed by aspartate aminotransferase: GT3921_08645; histidinol-phosphate aminotransferase: GT3921_08515.
- Prephenate => 3-(4-Hydroxyphenyl)pyruvate. Prephenate + NAD+ <=> 3-(4-Hydroxyphenyl)pyruvate + CO2 + NADH + H+ (R01728, EC 1.3.1.12). Catalysed by prephenate dehydrogenase: GT3921_08520.

The pathway described above: Novobiocin biosynthesis - Geobacillus thermocatenulatus
KEGG pathway gtm00401
Class: Metabolism > Biosynthesis of other secondary metabolites
